Acetyl-CoA biosynthesis in Pedobacter roseus

Class: Metabolic intermediate biosynthesis. Proteins placed by automatic annotation (unreviewed entries).

Sub-pathway: acetyl-CoA from acetate
Step 1 of 2: acetate kinase (EC 2.7.2.1). Genes: ackA (H9L23_11620, A0A7G9QMV1)
  acetate + ATP = acetyl phosphate + ADP [RHEA:11352]
Step 2 of 2: phosphate acetyltransferase (EC 2.3.1.8). Genes: pta (H9L23_11615, A0A7G9QMV0)
  acetyl-CoA + phosphate = acetyl phosphate + CoA [RHEA:19521]
